Transport, Outer Membrane Porin in Actinomyces coleocanis DSM 15436
Subsystem of EMBL GEMs Actinomyces coleocanis DSM 15436, a genome-scale metabolic model of Actinomyces coleocanis DSM 15436. It holds 34 reactions.
The model file names no subsystems; reactions are grouped by the subsystem or pathway that their identifiers have in BiGG, VMH, KEGG or MetaCyc, so a group may be only a fragment of its pathway.

reaction | equation | compartment | EC | gene rule | PMID
LalaDgluMdap (tripeptide) transport via diffusion (extracellular to periplasm) | L-alanine-D-glutamate-meso-2,6-diaminoheptanedioate [extracellular space] <=> L-alanine-D-glutamate-meso-2,6-diaminoheptanedioate [periplasm] | several | - | - | -
LalaDgluMdapDala (pentapeptide) transport via diffusion (extracellular to periplasm) | L-alanine-D-glutamate-meso-2,6-diaminoheptanedioate-D-alanine [extracellular space] <=> L-alanine-D-glutamate-meso-2,6-diaminoheptanedioate-D-alanine [periplasm] | several | - | - | -
N-Acetyl-D-glucosamine transport via diffusion (extracellular to periplasm) | N-Acetyl-D-glucosamine [extracellular space] <=> N-Acetyl-D-glucosamine [periplasm] | several | - | - | -
Adenine transport via diffusion (extracellular to periplasm) | Adenine [extracellular space] <=> Adenine [periplasm] | several | - | - | -
L-alanine transport via diffusion (extracellular to periplasm) | L-Alanine [extracellular space] <=> L-Alanine [periplasm] | several | - | - | -
GlcNAc-anhMurNAc transport via diffusion (extracellular to periplasm) | N-Acetyl-D-glucosamine(anhydrous)N-Acetylmuramic acid [extracellular space] <=> N-Acetyl-D-glucosamine(anhydrous)N-Acetylmuramic acid [periplasm] | several | - | - | -
L-arginine transport via diffusion (extracellular to periplasm) | L-Arginine [extracellular space] <=> L-Arginine [periplasm] | several | - | - | -
L-aspartate transport via diffusion (extracellular to periplasm) | L-Aspartate [extracellular space] <=> L-Aspartate [periplasm] | several | - | - | -
Choline transport via diffusion (extracellular to periplasm) | Choline [extracellular space] <=> Choline [periplasm] | several | - | - | -
Chloride (Cl-1) transport via diffusion (extracellular to periplasm) | Chloride [extracellular space] <=> Chloride [periplasm] | several | - | - | -
Copper (Cu+2) transport via diffusion (extracellular to periplasm) | Cu2+ [extracellular space] <=> Cu2+ [periplasm] | several | - | - | -
D-Alanine transport via diffusion (extracellular to periplasm) | D-Alanine [extracellular space] <=> D-Alanine [periplasm] | several | - | - | -
Decanoate transport via diffusion (extracellular to periplasm) | Decanoate (n-C10:0) [extracellular space] <=> Decanoate (n-C10:0) [periplasm] | several | - | - | -
D-lactate transport via diffusion (extracellular to periplasm) | D-Lactate [extracellular space] <=> D-Lactate [periplasm] | several | - | - | -
Deoxyribose transport via diffusion extracellular to periplasm | Deoxyribose [extracellular space] <=> Deoxyribose [periplasm] | several | - | - | -
Iron (II) transport via diffusion (extracellular to periplasm) | Fe2+ [extracellular space] <=> Fe2+ [periplasm] | several | - | - | -
Glycerophoglycerol transport via diffusion (extracellular to periplasm) | Glycerophosphoglycerol [extracellular space] <=> Glycerophosphoglycerol [periplasm] | several | - | - | -
Glucose transport via diffusion (extracellular to periplasm) | D-Glucose [extracellular space] <=> D-Glucose [periplasm] | several | - | - | -
L-glutamine transport via diffusion (extracellular to periplasm) | L-Glutamine [extracellular space] <=> L-Glutamine [periplasm] | several | - | - | -
Glycine transport via diffusion (extracellular to periplasm) | Glycine [extracellular space] <=> Glycine [periplasm] | several | - | - | -
H2O transport via diffusion (extracellular to periplasm) | H2O [extracellular space] <=> H2O [periplasm] | several | - | none (spontaneous) | -
L-histidine transport via diffusion (extracellular to periplasm) | L-Histidine [extracellular space] <=> L-Histidine [periplasm] | several | - | - | -
L-lactate transport via diffusion (extracellular to periplasm) | L-Lactate [extracellular space] <=> L-Lactate [periplasm] | several | - | - | -
L-lysine transport via diffusion (extracellular to periplasm) | L-Lysine [extracellular space] <=> L-Lysine [periplasm] | several | - | - | -
L-methionine transport via diffusion (extracellular to periplasm) | L-Methionine [extracellular space] <=> L-Methionine [periplasm] | several | - | - | -
Magnesium (Mg+2) transport via diffusion (extracellular to periplasm) | Magnesium [extracellular space] <=> Magnesium [periplasm] | several | - | - | -
Manganese (Mn+2) transport via diffusion (extracellular to periplasm) | Mn2+ [extracellular space] <=> Mn2+ [periplasm] | several | - | - | -
Ammonia transport via diffusion (extracellular to periplasm) | Ammonium [extracellular space] <=> Ammonium [periplasm] | several | - | none (spontaneous) | -
L-serine transport via diffusion (extracellular to periplasm) | L-Serine [extracellular space] <=> L-Serine [periplasm] | several | - | - | -
D-tartrate transport via diffusion (extracellular to periplasm) | D-tartrate [extracellular space] <=> D-tartrate [periplasm] | several | - | - | -
L-threonine transport via diffusion (extracellular to periplasm) | L-Threonine [extracellular space] <=> L-Threonine [periplasm] | several | - | - | -
UMP transport via diffusion (extracellular to periplasm) | UMP [extracellular space] <=> UMP [periplasm] | several | - | - | -
Uracil transport via diffusion (extracellular to periplasm) | Uracil [extracellular space] <=> Uracil [periplasm] | several | - | - | -
Zinc (Zn+2) transport via diffusion (extracellular to periplasm) | Zinc [extracellular space] <=> Zinc [periplasm] | several | - | - | -